Glutamate metabolism in Paludibacterium yongneupense DSM 18731
Subsystem of EMBL GEMs Paludibacterium yongneupense DSM 18731, a genome-scale metabolic model of Paludibacterium yongneupense DSM 18731. It holds 6 reactions and 8 genes.
The model file names no subsystems; reactions are grouped by the subsystem or pathway that their identifiers have in BiGG, VMH, KEGG or MetaCyc, so a group may be only a fragment of its pathway.

- L-Glutamine + H2O => L-Glutamate + Ammonium in the periplasm. Glutaminase (EC 6.3.5.5), encoded by WP_028537037.1 or WP_084637670.1.
- ATP + L-Glutamate + Ammonium => ADP + L-Glutamine + H+ + Phosphate in the cytosol. Glutamine synthetase (EC 6.3.1.2), encoded by WP_028535162.1 or WP_028535586.1.
- L-Glutamine + H2O => L-Glutamate + Ammonium in the cytosol. Glutaminase (EC 6.3.5.5), encoded by WP_084637670.1.
- L-Glutamate + H+ => 4-Aminobutanoate + CO2 in the cytosol. Glutamate Decarboxylase (EC 4.1.1.15), encoded by WP_028535341.1.
- L-Glutamate + H2O + NAD+ => 2-Oxoglutarate + H+ + NADH + Ammonium in the cytosol. Glutamate dehydrogenase  NAD (EC 1.4.1.4), encoded by WP_028534772.1.
- 2-Oxoglutarate + L-Glutamine + H+ + NADPH => 2 L-Glutamate + NADP+ in the cytosol. Glutamate synthase (NADPH) (EC 1.4.1.13), encoded by WP_028536154.1 and WP_028536155.1.

Genes: WP_028535162.1, WP_028535586.1, WP_028535341.1, WP_028534772.1, WP_084637670.1, WP_028537037.1, WP_028536154.1, WP_028536155.1